Cofactor and Prosthetic Group Biosynthesis in Friedmanniella flava CGMCC 4 6856
Subsystem of EMBL GEMs Friedmanniella flava CGMCC 4 6856, a genome-scale metabolic model of Friedmanniella flava CGMCC 4 6856. It holds 115 reactions and 100 genes.
The model file names no subsystems; reactions are grouped by the subsystem or pathway that their identifiers have in BiGG, VMH, KEGG or MetaCyc, so a group may be only a fragment of its pathway.

1. Acyl-carrier protein synthase, EC 2.7.8.7
   Apoprotein + Coenzyme A → Acyl carrier protein + H+ + Adenosine 3',5'-bisphosphate  (cytosol)
   Genes: WP_091185734.1

2. 4-amino-4-deoxychorismate synthase, EC 2.6.1.85
   Chorismate + L-Glutamine → 4-amino-4-deoxychorismate + L-Glutamate  (cytosol)
   Genes: WP_091179847.1

3. 4-aminobenzoate synthase, EC 4.1.3.38
   4-amino-4-deoxychorismate → 4-Aminobenzoate + H+ + Pyruvate  (cytosol)
   Genes: WP_091178993.1 or WP_091179847.1

4. Dihydropteroate synthase, EC 2.5.1.15
   4-Aminobenzoate + 6-hydroxymethyl-dihydropterin pyrophosphate → Dihydropteroate + Diphosphate  (cytosol)
   Genes: WP_091177227.1 or WP_091181748.1

5. Dihydrofolate synthase, EC 6.3.2.17
   ATP + Dihydropteroate + L-Glutamate → ADP + 7,8-Dihydrofolate + H+ + Phosphate  (cytosol)
   Genes: WP_091178249.1

6. Dihydrofolate reductase, EC 1.5.1.3
   7,8-Dihydrofolate + H+ + Nicotinamide adenine dinucleotide phosphate - reduced ⇌ Nicotinamide adenine dinucleotide phosphate + 5,6,7,8-Tetrahydrofolate  (cytosol)
   Genes: WP_091178180.1 or WP_091186452.1

7. 1-deoxy-D-xylulose 5-phosphate synthase, EC 2.2.1.7
   Glyceraldehyde 3-phosphate + H+ + Pyruvate → CO2 + 1-deoxy-D-xylulose 5-phosphate  (cytosol)
   Genes: WP_091186914.1

8. 1-deoxy-D-xylulose reductoisomerase, EC 1.1.1.267
   1-deoxy-D-xylulose 5-phosphate + H+ + Nicotinamide adenine dinucleotide phosphate - reduced → 2-C-methyl-D-erythritol 4-phosphate + Nicotinamide adenine dinucleotide phosphate  (cytosol)
   Genes: WP_091178389.1

9. 2-C-methyl-D-erythritol 4-phosphate cytidylyltransferase, EC 2.7.7.60
   2-C-methyl-D-erythritol 4-phosphate + CTP + H+ → 4-(cytidine 5'-diphospho)-2-C-methyl-D-erythritol + Diphosphate  (cytosol)
   Genes: WP_091179293.1

10. 4-(cytidine 5'-diphospho)-2-C-methyl-D-erythritol kinase, EC 2.7.1.148
   4-(cytidine 5'-diphospho)-2-C-methyl-D-erythritol + ATP → 2-phospho-4-(cytidine 5'-diphospho)-2-C-methyl-D-erythritol + ADP + H+  (cytosol)
   Genes: WP_091182828.1

11. 2-C-methyl-D-erythritol 2,4-cyclodiphosphate synthase, EC 4.6.1.12
   2-phospho-4-(cytidine 5'-diphospho)-2-C-methyl-D-erythritol → 2-C-methyl-D-erythritol 2,4-cyclodiphosphate + CMP  (cytosol)
   Genes: WP_091177129.1 or WP_091183531.1

12. 2C-methyl-D-erythritol 2,4 cyclodiphosphate dehydratase
   2-C-methyl-D-erythritol 2,4-cyclodiphosphate + Nicotinamide adenine dinucleotide - reduced → 1-hydroxy-2-methyl-2-(E)-butenyl 4-diphosphate + H2O + Nicotinamide adenine dinucleotide  (cytosol)
   Genes: WP_091178391.1

13. 1-hydroxy-2-methyl-2-(E)-butenyl 4-diphosphate reductase (dmpp), EC 1.17.1.2
   H+ + 1-hydroxy-2-methyl-2-(E)-butenyl 4-diphosphate + Nicotinamide adenine dinucleotide - reduced → Dimethylallyl diphosphate + H2O + Nicotinamide adenine dinucleotide  (cytosol)
   Genes: WP_091180153.1 or WP_091183030.1

14. Dimethylallyltranstransferase, EC 2.5.1.1
   Dimethylallyl diphosphate + Isopentenyl diphosphate → Geranyl diphosphate + Diphosphate  (cytosol)
   Genes: WP_091180767.1 or WP_091185124.1

15. Geranyltranstransferase, EC 2.5.1.10
   Geranyl diphosphate + Isopentenyl diphosphate → Farnesyl diphosphate + Diphosphate  (cytosol)
   Genes: WP_091177846.1 or WP_091180767.1 or WP_091182987.1 or WP_091185124.1

16. Octaprenyl pyrophosphate synthase, EC 2.5.1.90
   Farnesyl diphosphate + 5 Isopentenyl diphosphate → All-trans-Octaprenyl diphosphate + 5 Diphosphate  (cytosol)
   Genes: WP_091185124.1

17. 1,4-dihydroxy-2-naphthoate octaprenyltransferase
   1,4-Dihydroxy-2-naphthoate + All-trans-Octaprenyl diphosphate → 2-Demethylmenaquinone 8 + CO2 + H+ + Diphosphate  (cytosol)
   Genes: WP_091184886.1

18. S-adenosylmethione:2-demethylmenaquinone methyltransferase
   2-Demethylmenaquinone 8 + S-Adenosyl-L-methionine → S-Adenosyl-L-homocysteine + H+ + Menaquinone 8  (cytosol)
   Genes: WP_091177702.1 or WP_091184020.1

19. L-aspartate oxidase
   L-Aspartate + Menaquinone 8 → H+ + Iminoaspartate + Menaquinol 8  (cytosol)
   Genes: WP_091177221.1

20. Quinolinate synthase, EC 2.5.1.72
   Dihydroxyacetone phosphate + Iminoaspartate → 2 H2O + Phosphate + Quinolinate  (cytosol)
   Genes: WP_091183574.1

21. Nicotinate-nucleotide diphosphorylase (carboxylating), EC 2.4.2.19
   2 H+ + 5-Phospho-alpha-D-ribose 1-diphosphate + Quinolinate → CO2 + Nicotinate D-ribonucleotide + Diphosphate  (cytosol)
   Genes: WP_091177220.1

22. Isopentenyl-diphosphate D-isomerase, EC 5.3.3.2
   Isopentenyl diphosphate ⇌ Dimethylallyl diphosphate  (cytosol)
   Genes: WP_091177261.1 or WP_091182457.1

23. 1-hydroxy-2-methyl-2-(E)-butenyl 4-diphosphate reductase (ipdp), EC 1.17.1.2
   H+ + 1-hydroxy-2-methyl-2-(E)-butenyl 4-diphosphate + Nicotinamide adenine dinucleotide - reduced → H2O + Isopentenyl diphosphate + Nicotinamide adenine dinucleotide  (cytosol)
   Genes: WP_091180153.1 or WP_091183030.1

24. Pyridoxine 5'-phosphate synthase
   1-deoxy-D-xylulose 5-phosphate + Nicotinamide adenine dinucleotide + O-Phospho-4-hydroxy-L-threonine → CO2 + H+ + 2 H2O + Nicotinamide adenine dinucleotide - reduced + Pyridoxine 5'-phosphate + Phosphate  (cytosol)

25. Pyridoxine 5'-phosphate oxidase, EC 1.4.3.5
   O2 + Pyridoxine 5'-phosphate → Hydrogen peroxide + Pyridoxal 5'-phosphate  (cytosol)
   Genes: WP_091185731.1 or WP_091185759.1

26. D-alanine transaminase
   D-Alanine + Pyridoxal 5'-phosphate → Pyridoxamine 5'-phosphate + Pyruvate  (cytosol)
   Genes: WP_091177122.1

27. Hypothetical enyme, EC 3.1.3.74
   H2O + Pyridoxamine 5'-phosphate → Phosphate + Pyridoxamine  (cytosol)

28. Pyridoxamine kinase, EC 2.7.1.35
   ATP + Pyridoxamine → ADP + H+ + Pyridoxamine 5'-phosphate  (cytosol)
   Genes: WP_091179320.1

29. Pyridoxamine 5'-phosphate oxidase, EC 1.4.3.5
   H2O + O2 + Pyridoxamine 5'-phosphate → Hydrogen peroxide + Ammonium + Pyridoxal 5'-phosphate  (cytosol)
   Genes: WP_091185731.1 or WP_091185759.1

30. Alanine transaminase
   L-Alanine + Pyridoxal 5'-phosphate → Pyridoxamine 5'-phosphate + Pyruvate  (cytosol)
   Genes: WP_091177122.1

31. Pyridoxal 5-phosphate phosphatase, EC 3.1.3.74
   H2O + Pyridoxal 5'-phosphate → Phosphate + Pyridoxal  (cytosol)
   Genes: WP_091177904.1 or WP_091179320.1 or WP_091181580.1

32. Pyridoxal kinase, EC 2.7.1.35
   ATP + Pyridoxal → ADP + H+ + Pyridoxal 5'-phosphate  (cytosol)
   Genes: WP_091179320.1

33. Pyridoxine 5-phosphate phosphatase, EC 3.1.3.74
   H2O + Pyridoxine 5'-phosphate → Phosphate + Pyridoxine  (cytosol)
   Genes: WP_091177904.1 or WP_091179320.1

34. Pyridoxine kinase, EC 2.7.1.35
   ATP + Pyridoxine → ADP + H+ + Pyridoxine 5'-phosphate  (cytosol)
   Genes: WP_091179320.1

35. Thiazole phosphate synthesis
   ATP + L-Cysteine + 1-deoxy-D-xylulose 5-phosphate + L-Tyrosine → 4-Methyl-5-(2-phosphoethyl)-thiazole + L-Alanine + AMP + CO2 + H+ + H2O + Diphosphate + 4-Hydroxy-benzyl alcohol  (cytosol)
   Genes: WP_091180789.1

36. Thiamine-phosphate diphosphorylase, EC 2.5.1.3
   2-Methyl-4-amino-5-hydroxymethylpyrimidine diphosphate + 4-Methyl-5-(2-phosphoethyl)-thiazole + H+ → Diphosphate + Thiamin monophosphate  (cytosol)
   Genes: WP_091180779.1

37. Thiamine-phosphate kinase, EC 2.7.4.16
   ATP + Thiamin monophosphate → ADP + Thiamine diphosphate  (cytosol)
   Genes: WP_091179433.1 or WP_091182281.1

38. 2-oxoglutarate decarboxylase, EC 4.1.1.71
   2-Oxoglutarate + H+ + Thiamine diphosphate → CO2 + Succinate semialdehyde-thiamin diphosphate anion  (cytosol)
   Genes: WP_091184880.1

39. 2-succinyl-6-hydroxy-2,4-cyclohexadiene 1-carboxylate synthase
   Isochorismate + Succinate semialdehyde-thiamin diphosphate anion → 2-Succinyl-6-hydroxy-2,4-cyclohexadiene-1-carboxylate + Pyruvate + Thiamine diphosphate  (cytosol)
   Genes: WP_091184880.1

40. O-succinylbenzoate-CoA synthase, EC 4.2.1.113
   2-Succinyl-6-hydroxy-2,4-cyclohexadiene-1-carboxylate → H2O + O-Succinylbenzoate  (cytosol)
   Genes: WP_091181687.1 or WP_091184883.1

41. O-succinylbenzoate-CoA ligase, EC 6.2.1.26
   ATP + Coenzyme A + O-Succinylbenzoate → AMP + Diphosphate + O-Succinylbenzoyl-CoA  (cytosol)
   Genes: WP_091185152.1

42. Naphthoate synthase, EC 4.1.3.36
   O-Succinylbenzoyl-CoA → Coenzyme A + 1,4-Dihydroxy-2-naphthoate  (cytosol)
   Genes: WP_091177421.1

43. Gamma-glutamylcysteine synthetase, EC 6.3.2.2
   ATP + L-Cysteine + L-Glutamate → ADP + Gamma-L-Glutamyl-L-cysteine + H+ + Phosphate  (cytosol)
   Genes: WP_091185073.1

44. Glutathione synthetase, EC 6.3.2.3
   ATP + Gamma-L-Glutamyl-L-cysteine + Glycine → ADP + Reduced glutathione + H+ + Phosphate  (cytosol)

45. Formaldehyde glutathione ligase (spontaneous), EC 4.4.1.22
   Formaldehyde + Reduced glutathione ⇌ Hydroxymethylglutathione  (cytosol)
   Genes: none (spontaneous)

46. Formaldehyde dehydrogenase, EC 1.1.1, 1.1.1.284
   Hydroxymethylglutathione + Nicotinamide adenine dinucleotide ⇌ S-Formylglutathione + H+ + Nicotinamide adenine dinucleotide - reduced  (cytosol)
   Genes: WP_091180041.1

47. S-Formylglutathione hydralase, EC 3.1.2.12
   S-Formylglutathione + H2O → Formate + Reduced glutathione + H+  (cytosol)

48. Glutathione oxidoreductase, EC 1.8.1.7
   Oxidized glutathione + H+ + Nicotinamide adenine dinucleotide phosphate - reduced ⇌ 2 Reduced glutathione + Nicotinamide adenine dinucleotide phosphate  (cytosol)
   Genes: WP_091177190.1 or WP_091184249.1

49. Glutamyl-tRNA synthetase, EC 6.1.1.24
   ATP + L-Glutamate + TRNA (Glu) → AMP + L-Glutamyl-tRNA(Glu) + Diphosphate  (cytosol)

50. Glutamyl-tRNA reductase, EC 1.2.1.70
   L-Glutamyl-tRNA(Glu) + H+ + Nicotinamide adenine dinucleotide phosphate - reduced → L-Glutamate 1-semialdehyde + Nicotinamide adenine dinucleotide phosphate + TRNA (Glu)  (cytosol)
   Genes: WP_091177201.1

51. Glutamate-1-semialdehyde aminotransferase, EC 5.4.3.8
   L-Glutamate 1-semialdehyde ⇌ 5-Amino-4-oxopentanoate  (cytosol)
   Genes: WP_091177827.1

52. Porphobilinogen synthase, EC 4.2.1.24
   2 5-Amino-4-oxopentanoate → H+ + 2 H2O + Porphobilinogen  (cytosol)
   Genes: WP_091177195.1

53. Hydroxymethylbilane synthase, EC 4.3.1.8
   H2O + 4 Porphobilinogen → Hydroxymethylbilane + 4 Ammonium  (cytosol)
   Genes: WP_091177828.1

54. Uroporphyrinogen-III synthase, EC 4.2.1.75
   Hydroxymethylbilane → H2O + Uroporphyrinogen III  (cytosol)
   Genes: WP_091177200.1

55. Uroporphyrinogen methyltransferase, EC 2.1.1.107
   2 S-Adenosyl-L-methionine + Uroporphyrinogen III → 2 S-Adenosyl-L-homocysteine + Dihydrosirohydrochlorin + H+  (cytosol)
   Genes: WP_091187138.1

56. Sirohydrochlorin dehydrogenase (NAD), EC 1.3.1.76
   Dihydrosirohydrochlorin + Nicotinamide adenine dinucleotide → H+ + Nicotinamide adenine dinucleotide - reduced + Sirohydrochlorin  (cytosol)
   Genes: WP_091187138.1

57. Sirohydrochlorin ferrochelatase, EC 4.99.1.4
   Fe2+ + Sirohydrochlorin → 3 H+ + Siroheme  (cytosol)
   Genes: WP_091187138.1

58. SHCHD3
   Dihydrosirohydrochlorin + Nicotinamide adenine dinucleotide → H+ + Nicotinamide adenine dinucleotide - reduced + Sirohydrochlorin 2  (cytosol)
   Genes: WP_091187138.1

59. Uroporphyrinogen decarboxylase (uroporphyrinogen III), EC 4.1.1.37
   4 H+ + Uroporphyrinogen III → 4 CO2 + Coproporphyrinogen III  (cytosol)
   Genes: WP_091186897.1

60. Coproporphyrinogen oxidase (O2 required), EC 1.3.3.3
   Coproporphyrinogen III + 2 H+ + O2 → 2 CO2 + 2 H2O + Protoporphyrinogen IX  (cytosol)
   Genes: WP_091178357.1

61. Protoporphyrinogen oxidase (aerobic), EC 1.3.3.4
   1.5 O2 + Protoporphyrinogen IX → 3 H2O + Protoporphyrin  (cytosol)
   Genes: WP_091178721.1 or WP_091186893.1

62. Ferrochelatase, EC 4.99.1.1
   Fe2+ + Protoporphyrin → 2 H+ + Protoheme  (cytosol)
   Genes: WP_091186959.1

63. O-Phospho-4-hydroxy-L-threonine:2-oxoglutarate aminotransferase, EC 2.6.1.52
   L-Glutamate + 2-Oxo-3-hydroxy-4-phosphobutanoate ⇌ 2-Oxoglutarate + O-Phospho-4-hydroxy-L-threonine  (cytosol)
   Genes: WP_091185766.1

64. 4-Hydroxy-L-threonine synthase, EC 4.2.3.1
   H2O + O-Phospho-4-hydroxy-L-threonine → 4-Hydroxy-L-threonine + Phosphate  (cytosol)
   Genes: WP_091178711.1

65. S-adenosylmethione:2-demthylmenaquinole methyltransferase (menaquinone 8), EC 2.1.1.163
   2-Demethylmenaquinol 8 + S-Adenosyl-L-methionine → S-Adenosyl-L-homocysteine + H+ + Menaquinol 8  (cytosol)
   Genes: WP_091178284.1 or WP_091184020.1

66. L-aspartate oxidase
   L-Aspartate + Ubiquinone-8 → H+ + Iminoaspartate + Ubiquinol-8  (cytosol)
   Genes: WP_091177221.1

67. L-aspartate oxidase, EC 1.5.99
   L-Aspartate + Fumarate → H+ + Iminoaspartate + Succinate  (cytosol)
   Genes: WP_091177221.1

68. L-aspartate oxidase, EC 1.4.3.16
   L-Aspartate + O2 → H+ + Hydrogen peroxide + Iminoaspartate  (cytosol)
   Genes: WP_091177221.1

69. Cobinamide adenyltransferase, EC 2.5.1.17
   ATP + Cobinamide + H+ ⇌ Adenosyl cobinamide + Inorganic triphosphate  (cytosol)
   Genes: WP_091187117.1

70. Cob(I)alamin adenosyltransferase, EC 2.5.1.17
   ATP + Cob(I)alamin + H+ ⇌ Adenosylcobalamin + Inorganic triphosphate  (cytosol)
   Genes: WP_091187117.1

71. Cobinamide adenyltransferase
   ATP + Cobinamide + H2O → Adenosyl cobinamide + Phosphate + Diphosphate  (cytosol)

72. Cob(I)alamin adenosyltransferase, EC 2.5.1.17
   ATP + Cob(I)alamin + H2O → Adenosylcobalamin + Phosphate + Diphosphate  (cytosol)

73. Cyclic pyranopterin monophosphate synthase, EC 4.1.99.18
   GTP + H2O → Cyclic pyranopterin monophosphate + Diphosphate  (cytosol)
   Genes: WP_091179805.1 and WP_091182744.1

74. Molybdopterin synthase
   Cyclic pyranopterin monophosphate + Cu2+ + 2 MoaD Protein with thiocarboxylate → 5 H+ + 2 MoaD Protein with carboxylate + Molybdopterin  (cytosol)

75. Molybdopterin synthase sulfurylase
   ATP + H+ + MoaD Protein with carboxylate → MoaD Protein with bound AMP + Diphosphate  (cytosol)

76. MoaD sulfuration (nadh, assumed)
   IscS with bound sulfur + MoaD Protein with bound AMP + Nicotinamide adenine dinucleotide - reduced → AMP + IscS sulfur acceptor protein + MoaD Protein with thiocarboxylate + Nicotinamide adenine dinucleotide  (cytosol)

77. ISC Cysteine desulfuration
   L-Cysteine + IscS sulfur acceptor protein → L-Alanine + IscS with bound sulfur  (cytosol)
   Genes: WP_091178848.1 or WP_091183435.1

78. Molybdopterin adenylyltransferase, EC 2.7.7.75
   ATP + H+ + Molybdopterin → Adenylated molybdopterin + Diphosphate  (cytosol)
   Genes: WP_091183453.1

79. Bis-molybdenum cofactor synthase
   Molybdenum cofactor + Adenylated molybdopterin → AMP + Bis-molybdenum cofactor + Cu2+  (cytosol)
   Genes: WP_091182740.1

80. Bis-molybdopterin guanine dinucleotide synthase (single GDP)
   Bis-molybdenum cofactor + GTP + H+ → Bis-molybdopterin mono-guanine dinucleotide + Diphosphate  (cytosol)

81. Bis-molybdopterin guanine dinucleotide synthase
   Bis-molybdopterin mono-guanine dinucleotide + GTP + H+ → Bis-molybdopterin guanine dinucleotide + Diphosphate  (cytosol)

82. Molybdenum cofactor synthase
   2 H+ + Molybdate + Adenylated molybdopterin → AMP + Cu2+ + H2O + Molybdenum cofactor  (cytosol)
   Genes: WP_091182740.1

83. 1-Deoxy-D-xylulose kinase, EC 2.7.1
   ATP + 1-deoxy-D-xylulose → ADP + 1-deoxy-D-xylulose 5-phosphate + H+  (cytosol)
   Genes: WP_091185828.1 or WP_091187074.1

84. Erythrose 4-phosphate dehydrogenase, EC 1.2.1.72
   D-Erythrose 4-phosphate + H2O + Nicotinamide adenine dinucleotide ⇌ 4-Phospho-D-erythronate + 2 H+ + Nicotinamide adenine dinucleotide - reduced  (cytosol)

85. Erythronate 4-phosphate (4per) dehydrogenase, EC 1.1.1.290
   4-Phospho-D-erythronate + Nicotinamide adenine dinucleotide ⇌ H+ + Nicotinamide adenine dinucleotide - reduced + 2-Oxo-3-hydroxy-4-phosphobutanoate  (cytosol)

86. GDP diphosphokinase, EC 2.7.6.5
   ATP + GDP → AMP + H+ + Guanosine 3',5'-bis(diphosphate)  (cytosol)

87. Guanosine-3',5'-bis(diphosphate) 3'-diphosphatase, EC 3.1.7.2
   H2O + Guanosine 3',5'-bis(diphosphate) → GDP + Diphosphate  (cytosol)
   Genes: WP_091182846.1

88. Glutathione hydralase (periplasmic), EC 3.4.19, 3.4.19.13
   Reduced glutathione + H2O → Cys-Gly + L-Glutamate  (periplasm)
   Genes: WP_091185073.1

89. GTP cyclohydrolase I, EC 3.5.4.16
   GTP + H2O → 2-Amino-4-hydroxy-6-(erythro-1,2,3-trihydroxypropyl)dihydropteridine triphosphate + Formate + H+  (cytosol)
   Genes: WP_091177229.1

90. Dihydroneopterin triphosphate pyrophosphatase, EC 3.6.1.67
   2-Amino-4-hydroxy-6-(erythro-1,2,3-trihydroxypropyl)dihydropteridine triphosphate + H2O → Dihydroneopterin monophosphate + H+ + Diphosphate  (cytosol)
   Genes: WP_091177325.1 or WP_091177426.1 or WP_091182457.1 or WP_091185872.1

91. Dihydroneopterin monophosphate dephosphorylase, EC 3.6.1.-
   Dihydroneopterin monophosphate + H2O → Dihydroneopterin + Phosphate  (cytosol)
   Genes: WP_091177263.1 or WP_091177325.1 or WP_091177368.1

92. Dihydroneopterin aldolase reversible, EC 4.1.2.25
   Dihydroneopterin ⇌ 6-hydroxymethyl dihydropterin + Glycolaldehyde  (cytosol)
   Genes: WP_091177226.1

93. 6-hydroxymethyl-dihydropterin pyrophosphokinase, EC 2.7.6.3
   6-hydroxymethyl dihydropterin + ATP → 6-hydroxymethyl-dihydropterin pyrophosphate + AMP + H+  (cytosol)
   Genes: WP_091177225.1

94. GTP diphosphokinase, EC 2.7.6.5
   ATP + GTP → AMP + Guanosine 3'-diphosphate 5'-triphosphate + H+  (cytosol)
   Genes: WP_091178959.1

95. Guanosine 3'-diphosphate 5'-triphosphate 3'-diphosphatase, EC 3.1.7.2
   Guanosine 3'-diphosphate 5'-triphosphate + H2O → GTP + Diphosphate  (cytosol)
   Genes: WP_091182846.1

96. Hydroxymethylpyrimidine kinase (ATP), EC 2.7.1.49
   4-Amino-5-hydroxymethyl-2-methylpyrimidine + ATP → 4-Amino-2-methyl-5-phosphomethylpyrimidine + ADP + H+  (cytosol)
   Genes: WP_091179320.1

97. Phosphomethylpyrimidine kinase, EC 2.7.4.7
   4-Amino-2-methyl-5-phosphomethylpyrimidine + ATP → 2-Methyl-4-amino-5-hydroxymethylpyrimidine diphosphate + ADP  (cytosol)

98. Isochorismate synthase, EC 5.4.4.2
   Chorismate ⇌ Isochorismate  (cytosol)
   Genes: WP_091184858.1

99. 3-methyl-2-oxobutanoate hydroxymethyltransferase, EC 2.1.2.11
   3-Methyl-2-oxobutanoate + H2O + 5,10-Methylenetetrahydrofolate → 2-Dehydropantoate + 5,6,7,8-Tetrahydrofolate  (cytosol)
   Genes: WP_091186845.1

100. 2-dehydropantoate 2-reductase, EC 1.1.1.169
   2-Dehydropantoate + H+ + Nicotinamide adenine dinucleotide phosphate - reduced → Nicotinamide adenine dinucleotide phosphate + (R)-Pantoate  (cytosol)
   Genes: WP_091177821.1 or WP_091185995.1

101. Pantothenate synthase, EC 6.3.2.1
   Beta-Alanine + ATP + (R)-Pantoate → AMP + H+ + (R)-Pantothenate + Diphosphate  (cytosol)
   Genes: WP_091186842.1

102. Pantothenate kinase, EC 2.7.1.33
   ATP + (R)-Pantothenate → D-4'-Phosphopantothenate + ADP + H+  (cytosol)
   Genes: WP_091185370.1

103. Phosphopantothenate-cysteine ligase, EC 6.3.2.5
   D-4'-Phosphopantothenate + CTP + L-Cysteine → N-((R)-4-Phosphopantothenoyl)-L-cysteine + CMP + H+ + Diphosphate  (cytosol)
   Genes: WP_091179041.1

104. Phosphopantothenoylcysteine decarboxylase, EC 4.1.1.36
   N-((R)-4-Phosphopantothenoyl)-L-cysteine + H+ → CO2 + Pantetheine 4'-phosphate  (cytosol)
   Genes: WP_091179041.1

105. Pantetheine-phosphate adenylyltransferase, EC 2.7.7.3
   ATP + H+ + Pantetheine 4'-phosphate → Dephospho-CoA + Diphosphate  (cytosol)
   Genes: WP_091178422.1

106. Dephospho-CoA kinase, EC 2.7.1.24
   ATP + Dephospho-CoA → ADP + Coenzyme A + H+  (cytosol)
   Genes: WP_091180148.1

107. NAD diphosphatase, EC 3.6.1.9
   H2O + Nicotinamide adenine dinucleotide → AMP + 2 H+ + NMN  (cytosol)
   Genes: WP_091178855.1 or WP_091180963.1

108. Nicotinamide-nucleotide adenylyltransferase, EC 2.7.7.18
   ATP + H+ + NMN → Nicotinamide adenine dinucleotide + Diphosphate  (cytosol)

109. NAD kinase, EC 2.7.1.23
   ATP + Nicotinamide adenine dinucleotide → ADP + H+ + Nicotinamide adenine dinucleotide phosphate  (cytosol)
   Genes: WP_091186130.1

110. Nicotinamidase, EC 3.5.1.19
   H2O + Nicotinamide → Nicotinate + Ammonium  (cytosol)
   Genes: WP_091178156.1 or WP_091179638.1

111. Riboflavin kinase, EC 2.7.1.26
   ATP + Riboflavin → ADP + FMN + H+  (cytosol)
   Genes: WP_091178411.1 or WP_091179077.1

112. FMN adenylyltransferase, EC 2.7.7.2
   ATP + FMN + H+ → Flavin adenine dinucleotide oxidized + Diphosphate  (cytosol)
   Genes: WP_091178411.1

113. FMN reductase, EC 1.5.1.42
   FMN + H+ + Nicotinamide adenine dinucleotide - reduced → Reduced FMN + Nicotinamide adenine dinucleotide  (cytosol)
   Genes: WP_091177475.1 or WP_091186527.1

114. FMN reductase, EC 1.5.1.39
   FMN + H+ + Nicotinamide adenine dinucleotide phosphate - reduced → Reduced FMN + Nicotinamide adenine dinucleotide phosphate  (cytosol)
   Genes: WP_091186527.1

115. Ribosylnicotinamide kinase, EC 2.7.1.22
   ATP + N Ribosylnicotinamide C11H15N2O5 → ADP + H+ + NMN  (cytosol)
   Genes: WP_091178837.1

Genes: WP_091178711.1, WP_091185734.1, WP_091178993.1, WP_091179847.1, WP_091177122.1, WP_091178284.1, WP_091184020.1, WP_091177702.1, WP_091177221.1, WP_091182740.1, WP_091187117.1, WP_091182828.1, WP_091179805.1, WP_091182744.1, WP_091178357.1, WP_091178180.1, WP_091186452.1, WP_091178249.1, WP_091184886.1, WP_091177226.1, WP_091177227.1, WP_091181748.1, WP_091180767.1, WP_091185124.1, WP_091180153.1, WP_091183030.1, WP_091177263.1, WP_091177325.1, WP_091177368.1, WP_091177426.1, WP_091182457.1, WP_091185872.1, WP_091180148.1, WP_091177821.1, WP_091185995.1, WP_091178389.1, WP_091186914.1, WP_091185828.1, WP_091187074.1, WP_091180041.1, WP_091186959.1, WP_091178411.1, WP_091177475.1, WP_091186527.1, WP_091177827.1, WP_091182846.1, WP_091185073.1, WP_091177201.1, WP_091177846.1, WP_091182987.1, WP_091177190.1, WP_091184249.1, WP_091177229.1, WP_091178959.1, WP_091177828.1, WP_091179320.1, WP_091177225.1, WP_091184858.1, WP_091178848.1, WP_091183435.1, WP_091177261.1, WP_091178391.1, WP_091177129.1, WP_091183531.1, WP_091179293.1, WP_091186845.1, WP_091183453.1, WP_091178855.1, WP_091180963.1, WP_091186130.1, WP_091178156.1, WP_091179638.1, WP_091177220.1, WP_091177421.1, WP_091185766.1, WP_091184880.1, WP_091186842.1, WP_091185731.1, WP_091185759.1, WP_091177904.1, WP_091185370.1, WP_091177195.1, WP_091179041.1, WP_091178721.1, WP_091186893.1, WP_091178422.1, WP_091181580.1, WP_091183574.1, WP_091179077.1, WP_091178837.1, WP_091187138.1, WP_091185152.1, WP_091181687.1, WP_091184883.1, WP_091180789.1, WP_091179433.1, WP_091182281.1, WP_091180779.1, WP_091177200.1, WP_091186897.1